A KEGG organism pathway
Organism: Pseudoalteromonas carrageenovora (Prokaryotes > Bacteria > other Gammaproteobacteria > Pseudoalteromonas)
Projected from a reference pathway through KEGG orthologs, so not all of it need apply to this organism.

## Reaction sequence 1
Step 1: Phosphoenolpyruvate + CO2 => Oxaloacetate. Orthophosphate + Oxaloacetate <=> H2O + Phosphoenolpyruvate + CO2 (R00345, EC 4.1.1.31). Catalysed by phosphoenolpyruvate carboxylase: PC2016_3436.
Step 2: Oxaloacetate => (S)-Malate. (S)-Malate + NAD+ <=> Oxaloacetate + NADH + H+ (R00342, EC 1.1.1.37). Catalysed by malate dehydrogenase: PC2016_2778.

## Reaction sequence 2 (genes listed for only part of it)
Step 1: CO2 + D-Ribulose 1,5-bisphosphate => 3-Phospho-D-glycerate. Reaction R00024. No gene is listed for this step.
Step 2: 3-Phospho-D-glycerate => 3-Phospho-D-glyceroyl phosphate. ATP + 3-Phospho-D-glycerate <=> ADP + 3-Phospho-D-glyceroyl phosphate (R01512, EC 2.7.2.3). Catalysed by phosphoglycerate kinase: PC2016_0714.
Step 3: 3-Phospho-D-glyceroyl phosphate => D-Glyceraldehyde 3-phosphate. D-Glyceraldehyde 3-phosphate + Orthophosphate + NAD+ <=> 3-Phospho-D-glyceroyl phosphate + NADH + H+ (R01061, EC 1.2.1.12). Catalysed by glyceraldehyde 3-phosphate dehydrogenase (phosphorylating): PC2016_1411, PC2016_1976.
Step 4: D-Glyceraldehyde 3-phosphate <=> Glycerone phosphate (R01015, EC 5.3.1.1). Catalysed by triosephosphate isomerase (TIM): PC2016_2210.
Step 5: D-Glyceraldehyde 3-phosphate + Glycerone phosphate => D-Fructose 1,6-bisphosphate. D-Fructose 1,6-bisphosphate <=> Glycerone phosphate + D-Glyceraldehyde 3-phosphate (R01068, EC 4.1.2.13). Catalysed by fructose-bisphosphate aldolase, class II: PC2016_0715, PC2016_1124.
Step 6: D-Fructose 1,6-bisphosphate => D-Fructose 6-phosphate. D-Fructose 1,6-bisphosphate + H2O <=> D-Fructose 6-phosphate + Orthophosphate (R00762, EC 3.1.3.11). Catalysed by fructose-1,6-bisphosphatase I: PC2016_0477, PC2016_1125.
Step 7: D-Fructose 6-phosphate + D-Glyceraldehyde 3-phosphate <=> D-Erythrose 4-phosphate + D-Xylulose 5-phosphate (R01067, EC 2.2.1.1). Catalysed by transketolase: PC2016_0787.
Step 8: D-Erythrose 4-phosphate + Glycerone phosphate => Sedoheptulose 1,7-bisphosphate. Sedoheptulose 1,7-bisphosphate <=> Glycerone phosphate + D-Erythrose 4-phosphate (R01829, EC 4.1.2.13). Catalysed by fructose-bisphosphate aldolase, class II: PC2016_0715, PC2016_1124.
Step 9: From the product of step 7: D-Erythrose 4-phosphate + D-Fructose 6-phosphate => Sedoheptulose 7-phosphate + D-Glyceraldehyde 3-phosphate. Sedoheptulose 7-phosphate + D-Glyceraldehyde 3-phosphate <=> D-Erythrose 4-phosphate + D-Fructose 6-phosphate (R08575, EC 2.2.1.2). Catalysed by transaldolase: PC2016_2682.
Step 10: From the product of step 8: Sedoheptulose 1,7-bisphosphate => Sedoheptulose 7-phosphate. Reaction R01845. No gene is listed for this step.
Step 11: Sedoheptulose 7-phosphate + D-Glyceraldehyde 3-phosphate <=> D-Ribose 5-phosphate + D-Xylulose 5-phosphate (R01641, EC 2.2.1.1). Catalysed by transketolase: PC2016_0787.
Step 12: D-Ribose 5-phosphate <=> D-Ribulose 5-phosphate (R01056, EC 5.3.1.6). Catalysed by ribose 5-phosphate isomerase A: PC2016_0783.
Step 13: From the product of step 11: D-Xylulose 5-phosphate => D-Ribulose 5-phosphate. D-Ribulose 5-phosphate <=> D-Xylulose 5-phosphate (R01529, EC 5.1.3.1). Catalysed by ribulose-phosphate 3-epimerase: PC2016_0351.
Step 14: D-Ribulose 5-phosphate => D-Ribulose 1,5-bisphosphate. ATP + D-Ribulose 5-phosphate <=> ADP + D-Ribulose 1,5-bisphosphate (R01523, EC 2.7.1.19). Catalysed by phosphoribulokinase: PC2016_0593.

## Further reactions
  Oxaloacetate => Phosphoenolpyruvate. ATP + Oxaloacetate <=> ADP + Phosphoenolpyruvate + CO2 (R00341, EC 4.1.1.49). Catalysed by phosphoenolpyruvate carboxykinase (ATP): PC2016_0236.
  (S)-Malate <=> Pyruvate + CO2. (S)-Malate + NADP+ <=> Pyruvate + CO2 + NADPH + H+ (R00216, EC 1.1.1.40). Catalysed by malate dehydrogenase (oxaloacetate-decarboxylating)(NADP+): PC2016_0335.

The pathway described above: Carbon fixation in photosynthetic organisms - Pseudoalteromonas carrageenovora
KEGG pathway pcar00710
Class: Metabolism > Energy metabolism

## Modules complete in this genome
  CAM (Crassulacean acid metabolism), dark (M00168)
